Organism: Halomonas aestuarii. Proteins placed by automatic annotation (unreviewed entries).

Member: preQ1 synthase (EC 1.7.1.13). Genes: queF (BOX17_12960, A0A1J0VIF5)
  7-aminomethyl-7-carbaguanine + 2 NADP(+) = 7-cyano-7-carbaguanine + 2 NADPH + 3 H(+) [RHEA:13409]
Member: tRNA-guanosine(34) preQ1 transglycosylase (EC 2.4.2.29). Genes: tgt (BOX17_05310, A0A1J0VEI6)
  7-aminomethyl-7-carbaguanine + guanosine(34) in tRNA = 7-aminomethyl-7-carbaguanosine(34) in tRNA + guanine [RHEA:24104]
Member: S-adenosylmethionine:tRNA ribosyltransferase-isomerase (EC 2.4.99.17). Genes: queA (BOX17_05305, A0A1J0VEH2)
  7-aminomethyl-7-carbaguanosine(34) in tRNA + S-adenosyl-L-methionine = epoxyqueuosine(34) in tRNA + adenine + L-methionine + 2 H(+) [RHEA:32155]
Member: epoxyqueuosine reductase (EC 1.17.99.6). Genes: queG (BOX17_03200, A0A1J0VDD3)
  epoxyqueuosine(34) in tRNA + AH2 = queuosine(34) in tRNA + A + H2O [RHEA:32159]

Pathway: tRNA-queuosine biosynthesis (trna modification) in Halomonas aestuarii.
